D-alanine biosynthesis in Jiulongibacter sediminis

Class: Amino-acid biosynthesis. Proteins placed by automatic annotation (unreviewed entries).

Sub-pathway: D-alanine from L-alanine
Step 1 of 1: alanine racemase (EC 5.1.1.1). Genes: AFM12_14080 (A0A0P7C5Y5)
  L-alanine = D-alanine [RHEA:20249]
